Cell wall biosynthesis in Lachnoanaerobaculum orale DSM 24553
Subsystem of AGORA2 Lachnoanaerobaculum orale DSM 24553, a genome-scale metabolic model of Lachnoanaerobaculum orale DSM 24553, version 2.01. It holds 30 reactions and 19 genes.
Reactions are grouped by the subsystem they have in other AGORA2 strains.

- N-Acetyl-beta-D-mannosaminyl-1,4-N-acetyl-D- glucosaminyldiphosphoundecaprenol + 45 CDPglycerol ⇌ 45 CMP + 45 H+ + Prenol-45n teichoic acid in the cytoplasm. CDP-glycerol polyglycerophosphate glycerophosphotransferase, no gene assigned.
- 45 D-alanine + 45 ATP + Prenol-45n teichoic acid → 45 AMP + 45 H2O + 45 Diphosphate + Prenol-45n teichoic acid-alanine substituted in the cytoplasm. D-alanine-polyphosphoribitol ligase, no gene assigned.
- Peptidoglycan polymer (n-1 subunits) + Prenol-45n teichoic acid-alanine substituted ⇌ glycerol teichoic acid (n=45), linked, D-ala substituted + Undecaprenyl phosphate in the cytoplasm. Teichoic acid D-alanine substituted export, encoded by Lachnoanaerobaculum_orale_DSM_24553__.RAST.CDS.2498 and (Lachnoanaerobaculum_orale_DSM_24553__.RAST.CDS.2497 or Lachnoanaerobaculum_orale_DSM_24553__.RAST.CDS.1931).
- UDP-N-acetyl-alpha-D-glucosamine(2-) + Undecaprenyl phosphate → UMP + Undecaprenyl diphospho N-acetyl-glucosamine in the cytoplasm. UDP-N-acetylglucosamine:undecaprenylphosphate N-acetylglucosamine -1-phosphate transferase (EC 2.7.8.33), no gene assigned.
- H2O + 30 UDP-N-acetyl-D-galactosamine(2-) + 30 UDPglucose ⇌ minor teichoic acid (acetylgalactosamine glucose phosphate, n=30) + 30 UDP + 30 UMP in the cytoplasm. Minor teichoic acid synthesis (n=30), no gene assigned.
- 45 UDP-N-acetyl-D-galactosamine(2-) + 45 UDP-D-glucuronate ⇌ 45 H+ + teichuronic acid (GlcA + GalNac, 45 repeating unit) + 45 UDP + 45 UMP in the cytoplasm. teichuronic acid n=45 unlinked GalNAc-GlcA repeated, encoded by unknown genes and Lachnoanaerobaculum_orale_DSM_24553__.RAST.CDS.831 and unknown genes.
- UDP-N-acetylmuramoyl-L-alanyl-gamma-D-glutamyl-L-lysyl-D-alanyl-D-alanine + Undecaprenyl phosphate → Undecaprenyl-diphospho-N-acetylmuramoyl-L-alanyl-gamma-D-glutamyl-L-lysyl-D-alanyl-D-alanine + UMP in the cytoplasm. phospho-N-acetylmuramoyl-pentapeptide-transferase (gamma-glutamate) (EC 2.7.8.13), encoded by Lachnoanaerobaculum_orale_DSM_24553__.RAST.CDS.704.
- Undecaprenyl-diphospho-N-acetylmuramoyl-L-alanyl-gamma-D-glutamyl-L-lysyl-D-alanyl-D-alanine + UDP-N-acetyl-alpha-D-glucosamine(2-) → H+ + Undecaprenyl-diphospho-N-acetylmuramoyl-(N-acetylglucosamine)-L-alanyl-gamma-D-glutamyl-L-lysyl-D-alanyl-D-alanine + UDP in the cytoplasm. UDP-N-acetylglucosamine-N-acetylmuramyl-(pentapeptide)pyrophosphoryl-undecaprenol N-acetylglucosamine transferase (EC 2.4.1.227), encoded by Lachnoanaerobaculum_orale_DSM_24553__.RAST.CDS.2165.
- ATP + Ammonium + Undecaprenyl-diphospho-N-acetylmuramoyl-(N-acetylglucosamine)-L-alanyl-gamma-D-glutamyl-L-lysyl-D-alanyl-D-alanine → ADP + H+ + phosphate + Undecaprenyl-diphospho-N-acetylmuramoyl-(N-acetylglucosamine)-L-alanyl-D-isoglutaminyl-L-lysyl-D-alanyl-D-alanine in the cytoplasm. glutamine synthetase (uaaGgla) (EC 6.3.1.2), encoded by Lachnoanaerobaculum_orale_DSM_24553__.RAST.CDS.2047.
- Undecaprenyl phosphate + UDP-N-acetylmuramoyl-L-alanyl-D-glutamyl-meso-2,6-diaminopimeloyl-D-alanyl-D-alanine → Undecaprenyl-diphospho-N-acetylmuramoyl-L-alanyl-D-glutamyl-meso-2,6-diaminopimeloyl-D-alanyl-D-alanine + UMP in the cytoplasm. phospho-N-acetylmuramoyl-pentapeptide-transferase (meso-2,6-diaminopimelate) (EC 2.7.8.13), encoded by Lachnoanaerobaculum_orale_DSM_24553__.RAST.CDS.704.
- UDP-N-acetyl-alpha-D-glucosamine(2-) + Undecaprenyl-diphospho-N-acetylmuramoyl-L-alanyl-D-glutamyl-meso-2,6-diaminopimeloyl-D-alanyl-D-alanine → H+ + Undecaprenyl-diphospho-N-acetylmuramoyl-(N-acetylglucosamine)-L-ala-D-glu-meso-2,6-diaminopimeloyl-D-ala-D-ala + UDP in the cytoplasm. UDP-N-acetylglucosamine-N-acetylmuramyl-(pentapeptide)pyrophosphoryl-undecaprenol N-acetylglucosamine transferase (EC 2.4.1.227), encoded by Lachnoanaerobaculum_orale_DSM_24553__.RAST.CDS.2165.
- ATP + Ammonium + Undecaprenyl-diphospho-N-acetylmuramoyl-(N-acetylglucosamine)-L-ala-D-glu-meso-2,6-diaminopimeloyl-D-ala-D-ala → ADP + H+ + phosphate + Undecaprenyl-diphospho-N-acetylmuramoyl-(N-acetylglucosamine)-L-alanyl-D-glutaminyl-meso-2,6-diaminopimeloyl-D-alanyl-D-alanine in the cytoplasm. glutamine synthetase (uaagmda) (EC 6.3.1.2), encoded by Lachnoanaerobaculum_orale_DSM_24553__.RAST.CDS.2047.
- Peptidoglycan polymer (n-1 subunits) + H+ + Undecaprenyl-diphospho-N-acetylmuramoyl-(N-acetylglucosamine)-L-ala-D-glu-meso-2,6-diaminopimeloyl-D-ala-D-ala → Peptidoglycan polymer (n subunits) + CO2 + Undecaprenyl diphosphate in the cytoplasm. Peptidoglycan subunit synthesis, encoded by Lachnoanaerobaculum_orale_DSM_24553__.RAST.CDS.1894.
- H2O + Undecaprenyl diphosphate → H+ + phosphate + Undecaprenyl phosphate in the cytoplasm. undecaprenyl-diphosphatase (EC 3.6.1.27), encoded by Lachnoanaerobaculum_orale_DSM_24553__.RAST.CDS.1047.
- Peptidoglycan polymer (n-1 subunits) + Prenol-45n teichoic acid-glucose substituted ⇌ glycerol teichoic acid (n=45), linked, glucose substituted + Undecaprenyl phosphate in the cytoplasm. Teichoic acid glucose substituted export, encoded by Lachnoanaerobaculum_orale_DSM_24553__.RAST.CDS.2498 and (Lachnoanaerobaculum_orale_DSM_24553__.RAST.CDS.2497 or Lachnoanaerobaculum_orale_DSM_24553__.RAST.CDS.1931).
- Peptidoglycan polymer (n-1 subunits) + Prenol-45n teichoic acid ⇌ glycerol teichoic acid (n=45), linked, unsubstituted + Undecaprenyl phosphate in the cytoplasm. Teichoic acid unsubstituted export, encoded by (Lachnoanaerobaculum_orale_DSM_24553__.RAST.CDS.2497 or Lachnoanaerobaculum_orale_DSM_24553__.RAST.CDS.1931) and Lachnoanaerobaculum_orale_DSM_24553__.RAST.CDS.2498.
- Prenol-45n teichoic acid + 45 UDPglucose ⇌ 45 H+ + Prenol-45n teichoic acid-glucose substituted + 45 UDP in the cytoplasm. Polyglycerol-phosphate alpha-glucosyltransferase, no gene assigned.
- Acetyl-CoA + D-Glucosamine 1-phosphate → N-Acetyl-D-glucosamine 1-phosphate + CoA + H+ in the cytoplasm. glucosamine-1-phosphate N-acetyltransferase (EC 2.3.1.157), encoded by Lachnoanaerobaculum_orale_DSM_24553__.RAST.CDS.1333 and unknown gene.
- ATP + Ammonium + Undecaprenyl-diphospho-N-acetylmuramoyl-(N-acetylglucosamine)-L-alanyl-D-glutamyl-L-lysyl-D-alanyl-D-alanine → ADP + H+ + phosphate + Undecaprenyl-diphospho-N-acetylmuramoyl-(N-acetylglucosamine)-L-alanyl-D-glutaminyl-L-lysyl-D-alanyl-D-alanine in the cytoplasm. glutamine synthetase (uaaAgld) (EC 6.3.1.2), encoded by Lachnoanaerobaculum_orale_DSM_24553__.RAST.CDS.2047.
- Glycerol 3-phosphate + fa6coa,Iso-C16:0 CoA Isohexadecanoyl-CoA ⇌ 1-hexadecanoyl-sn-glycerol 3-phosphate + CoA in the cytoplasm. Hexadecanoyl(palmitoyl)-glycerol-3-phosphate O-acyltransferase, encoded by Lachnoanaerobaculum_orale_DSM_24553__.RAST.CDS.989 and Lachnoanaerobaculum_orale_DSM_24553__.RAST.CDS.808.
- D-Glucosamine 1-phosphate ⇌ D-Glucosamine 6-phosphate in the cytoplasm. phosphoglucosamine mutase (EC 5.4.2.10), encoded by Lachnoanaerobaculum_orale_DSM_24553__.RAST.CDS.2082.
- Glycerol 3-phosphate + Stearoyl-CoA (n-C18:0CoA) → 1-octadecanoyl-sn-glycerol 3-phosphate + CoA in the cytoplasm. Stearoyl-glycerol-3-phosphate O-acyltransferase, encoded by Lachnoanaerobaculum_orale_DSM_24553__.RAST.CDS.808 and Lachnoanaerobaculum_orale_DSM_24553__.RAST.CDS.989.
- Glycerol 3-phosphate + Tetradecanoyl-CoA (n-C14:0CoA) ⇌ 1-tetradecanoyl-sn-glycerol 3-phosphate + CoA in the cytoplasm. Tetradecanoyl-CoA(myristoyl)-glycerol-3-phosphate O-acyltransferase, encoded by Lachnoanaerobaculum_orale_DSM_24553__.RAST.CDS.808 and Lachnoanaerobaculum_orale_DSM_24553__.RAST.CDS.989.
- dTDP-4-dehydro-6-deoxy-alpha-D-glucose(2-) → dTDP-4-dehydro-6-deoxy-L-mannose(2-) in the cytoplasm. DTDP-4-Dehydrorhamnose 3, 5-Epimerase (EC 5.1.3.13), encoded by Lachnoanaerobaculum_orale_DSM_24553__.RAST.CDS.2499.
- H+ + NADPH + UDP-N-acetyl-3-O-(1-carboxyvinyl)-D-glucosamine → NADP+ + UDP-N-acetylmuramate in the cytoplasm. UDP-N-acetylenolpyruvoylglucosamine reductase (EC 1.1.1.158), encoded by Lachnoanaerobaculum_orale_DSM_24553__.RAST.CDS.2040.
- L-alanine + ATP + UDP-N-acetylmuramate → ADP + H+ + phosphate + UDP-N-acetylmuramoyl-L-alanine in the cytoplasm. UDP-N-acetylmuramoyl-L-alanine synthetase (EC 6.3.2.8), encoded by Lachnoanaerobaculum_orale_DSM_24553__.RAST.CDS.1800.
- ATP + D-Glutamate + UDP-N-acetylmuramoyl-L-alanine → ADP + H+ + phosphate + UDP-N-acetylmuramoyl-L-alanyl-D-glutamate in the cytoplasm. UDP-N-acetylmuramoyl-L-alanyl-D-glutamate synthetase (EC 6.3.2.9), encoded by Lachnoanaerobaculum_orale_DSM_24553__.RAST.CDS.705.
- meso-2,6-Diaminoheptanedioate + ATP + UDP-N-acetylmuramoyl-L-alanyl-D-glutamate → ADP + H+ + phosphate + UDP-N-acetylmuramoyl-L-alanyl-D-gamma-glutamyl-meso-2,6-diaminopimelate in the cytoplasm. UDP-N-acetylmuramoyl-L-alanyl-D-glutamyl-meso-2,6-diaminopimelate synthetase (EC 6.3.2.13), encoded by Lachnoanaerobaculum_orale_DSM_24553__.RAST.CDS.1646.
- D-Alanyl-D-alanine + ATP + UDP-N-acetylmuramoyl-L-alanyl-D-gamma-glutamyl-meso-2,6-diaminopimelate → ADP + H+ + phosphate + UDP-N-acetylmuramoyl-L-alanyl-D-glutamyl-meso-2,6-diaminopimeloyl-D-alanyl-D-alanine in the cytoplasm. UDP-N-acetylmuramoyl-L-alanyl-D-glutamyl-meso-2,6-diaminopimeloyl-D-alanyl-D-alanine synthetase (EC 6.3.2.15), no gene assigned.
- Farnesyl diphosphate + 8 Isopentenyl diphosphate → 8 Diphosphate + Undecaprenyl diphosphate in the cytoplasm. Undecaprenyl diphosphate synthase (EC 2.5.1.31), encoded by Lachnoanaerobaculum_orale_DSM_24553__.RAST.CDS.1225.